pyrimidine salvage pathway

Organism: Anacardium occidentale
Source: CashewCyc enzyme list, placed on PMN pathways by enzyme name (computationally predicted pathway/genome database)

Identifier: PWYQT-4445
Pathway class: Pyrimidine Nucleotide Biosynthesis
Linked pathways: 5-phospho-α-D-ribose 1-diphosphate -> PRPP biosynthesis; UMP -> UMP biosynthesis I

Summary (from the reference record of this pathway):
General background: Pyrimidine nucleotide are essential compounds required in a plethora of metabolic events that ensure normal growth, development and reproduction of plants [PMID 16669783]. As true for the nucleotides fabricated in the superpathway of purine nucleotides de novo biosynthesis I pyrimidines are produced in a energy consuming biosynthetic pathway (see UMP biosynthesis), hence plants have developed ways to recycle nucleosides and components in metabolic low-cost pathways such as in the pyrimidine salvage pathway (this pathway). It appears that a tight correlation exists in plants which connects pyrimidine de novo biosynthesis and salvage pathway in a coordinately regulated manner [PMID 15820655]. When cells are at rest the demand for nucleotides can be generally satisfied by reusing preformed nucleosides and bases through the corresponding salvage pathways. It has also been reported that in time of high requisition such as germination, pollen tube growth, flowering, and seed set the salvage pathway appears to be the preferred source for nucleotide production during the first few hours which only later on switches over to the de novo biosynthesis of pyrimidine nucleotides [PMID 14977572]. About the pathway: Uridine 5'-monophosphate (UMP) is the end product of the de novo biosynthesis. UMP can be recycled via two compounds involved in pyrimidine metabolism, i.e. the base uracil and the nucleoside uridine. Uracil is the only base that can be directly reused whereas pyrimidine nucleosides such as uridine and cytidine are restored to their corresponding nucleotides UMP and CMP, respectively [PMID 5075284]. The only enzyme that has been functionally characterized in the Arabidopsis pathway is the bi-functional uridine kinase/ uracil phosphoribosyltransferase (AtUK/UPRT1). The uridine kinase activity was found in the N-terminal region of the gene whereas the uracil phosphoribosyltransferase activity was located in the C-terminal region. The molecular function of UK, i.e. catalyzing the formation of uridine 5'-monophosphate (UMP) from uridine and adenine 5'-triphosphate (ATP) and UPRT, i.e. catalyzing the formation of UMP from uracil and phosphoribosyl-α-1-pyrophosphate (PRPP), respectively was confirmed in mutants and double mutants of E. coli [PMID 17143579]. It has been shown that certain enzymes involved in salvage pathways e.g. uracil phosphoribosyltransferase (UPRT) exist in small gene families in plants with the isoforms being differentially expressed either in the cytosol or plastids [PMID 15806101] [PMID 14593172]. The two other enzymes of the Arabidopsis pyrimidine salvage pathway, i.e. the pyrimidin specific 5'-nucleotidase (EC 3.1.3.5) and the uridine nucleosidase (EC 3.2.2.3) have not yet been cloned and remain to be characterized.

Reaction steps:
1. uridine + H2O => D-ribofuranose + uracil (EC 3.2.2.3; URIDINE-NUCLEOSIDASE-RXN)
   enzyme: uridine nucleosidase, encoded by Anaoc.0001s0744, Anaoc.0718s0009
   follows step 3
2. 5-phospho-α-D-ribose 1-diphosphate + uracil => diphosphate + UMP (EC 2.4.2.9; URACIL-PRIBOSYLTRANS-RXN)
   enzyme: uracil phosphoribosyltransferase, encoded by Anaoc.0020s0851, Anaoc.0811s0001, Anaoc.0014s0828, Anaoc.0006s0406, Anaoc.0001s2699, Anaoc.0006s0477, Anaoc.0999s0002, Anaoc.0001s0311, Anaoc.0948s0004, Anaoc.0735s0006
3. UMP + H2O => uridine + phosphate (EC 3.1.3.5; RXNQT-4150)
   no enzyme is linked to this step in the database
   follows step 4
4. uridine + GTP => H+ + UMP + GDP (EC 2.7.1.48; URKI-RXN)
   no enzyme is linked to this step in the database

Genes (12): Anaoc.0001s0744, Anaoc.0718s0009, Anaoc.0020s0851, Anaoc.0811s0001, Anaoc.0014s0828, Anaoc.0006s0406, Anaoc.0001s2699, Anaoc.0006s0477, Anaoc.0999s0002, Anaoc.0001s0311, Anaoc.0948s0004, Anaoc.0735s0006
